A KEGG organism pathway
Organism: Plantactinospora sp. BB1 (Prokaryotes > Bacteria > Actinomycetota > Plantactinospora)
The steps and any description are KEGG's general ones. This genome's genes are matched to them by orthology.

[Reaction sequence 1]
Step 1: Nitrate <=> Nitrite. Nitrite + Acceptor + H2O <=> Nitrate + Reduced acceptor (R00798, EC 1.7.99.-). Catalysed by assimilatory nitrate reductase electron transfer subunit: C6W10_24340; assimilatory nitrate reductase catalytic subunit: C6W10_24335.
Step 2: Nitrite => Ammonia. Ammonia + 3 NAD+ + 2 H2O <=> Nitrite + 3 NADH + 3 H+ (R00787, EC 1.7.1.15). Catalysed by nitrite reductase (NADH) large subunit: C6W10_24350; nitrite reductase (NADH) small subunit: nirD (C6W10_24355).

[Further reactions]
Ammonia => L-Glutamine. ATP + L-Glutamate + Ammonia <=> ADP + Orthophosphate + L-Glutamine (R00253, EC 6.3.1.2). Catalysed by glutamine synthetase: C6W10_14330, glnA (C6W10_27075), glnA (C6W10_27180).
L-Glutamate <=> Ammonia. L-Glutamate + NAD+ + H2O <=> 2-Oxoglutarate + Ammonia + NADH + H+ (R00243, EC 1.4.1.2). Catalysed by glutamate dehydrogenase: C6W10_22725.
L-Glutamate <=> Ammonia. L-Glutamate + NADP+ + H2O <=> 2-Oxoglutarate + Ammonia + NADPH + H+ (R00248, EC 1.4.1.13, 1.4.1.4). Catalysed by glutamate dehydrogenase (NADP+): C6W10_13355; glutamate synthase (NADPH) large chain: C6W10_25805; glutamate synthase (NADPH) small chain: gltD (C6W10_25800).
L-Glutamine => L-Glutamate. 2 L-Glutamate + NADP+ <=> L-Glutamine + 2-Oxoglutarate + NADPH + H+ (R00114, EC 1.4.1.13). Catalysed by glutamate synthase (NADPH) large chain: C6W10_25805; glutamate synthase (NADPH) small chain: gltD.
CO2 => HCO3-. HCO3- + H+ <=> CO2 + H2O (R10092, EC 4.2.1.1). Catalysed by carbonic anhydrase: C6W10_00330, C6W10_13375, C6W10_13380.
Formamide => Ammonia + Formate. Formamide + H2O <=> Formate + Ammonia (R00524, EC 3.5.1.49). Catalysed by formamidase: C6W10_02185.

[Other genes on the map]
C6W10_24315: MFS transporter [K02575]

This pathway is Nitrogen metabolism - Plantactinospora sp. BB1.
KEGG pathway plat00910
Class: Metabolism > Energy metabolism
